Alternate Carbon Metabolism in Dietzia alimentaria 72
Subsystem of EMBL GEMs Dietzia alimentaria 72, a genome-scale metabolic model of Dietzia alimentaria 72. It holds 47 reactions and 41 genes.
The model file names no subsystems; reactions are grouped by the subsystem or pathway that their identifiers have in BiGG, VMH, KEGG or MetaCyc, so a group may be only a fragment of its pathway.

- 3-hydroxycinnamic acid + H+ + Nicotinamide adenine dinucleotide - reduced + O2 → 2,3-dihydroxicinnamic acid + H2O + Nicotinamide adenine dinucleotide in the cytosol. 3-hydroxycinnamate hydroxylase (EC 1.14.13.127), no gene assigned.
- 2,3-dihydroxicinnamic acid + O2 → H+ + 2-hydroxy-6-ketononatrienedioate in the cytosol. 2,3-dihydroxycinnamate 1,2-dioxygenase (EC 1.13.11.16), no gene assigned.
- H2O + 2-hydroxy-6-ketononatrienedioate → Fumarate + H+ + 2-Oxopent-4-enoate in the cytosol. 2-hydroxy-6-ketononotrienedioate hydrolase (EC 3.7.1.14), encoded by WP_010539614.1.
- H2O + 2-Oxopent-4-enoate → 4-Hydroxy-2-oxopentanoate in the cytosol. 2-oxopent-4-enoate hydratase (EC 4.2.1.80), encoded by WP_010540213.1.
- 4-Hydroxy-2-oxopentanoate → Acetaldehyde + Pyruvate in the cytosol. 4-hydroxy-2-oxopentanoate aldolase (EC 4.1.3.39), encoded by WP_029457645.1.
- Acetaldehyde + H2O + Nicotinamide adenine dinucleotide → Acetate + 2 H+ + Nicotinamide adenine dinucleotide - reduced in the cytosol. Aldehyde dehydrogenase (acetaldehyde, NAD) (EC 1.2.1.5), encoded by WP_010540044.1 or WP_010541048.1.
- Methylisocitrate ⇌ Pyruvate + Succinate in the cytosol. Methylisocitrate lyase (EC 4.1.3.30), encoded by WP_010541370.1.
- Propanoyl-CoA + Succinate → Propionate (n-C3:0) + Succinyl-CoA in the cytosol. Propanoyl-CoA: succinate CoA-transferase (EC 2.8.3.1), encoded by WP_029458070.1.
- Succinyl-CoA → (R)-Methylmalonyl-CoA in the cytosol. Methylmalonyl-CoA mutase (EC 5.4.99.2), encoded by WP_010541756.1 and WP_081477180.1.
- (R)-Methylmalonyl-CoA ⇌ (S)-Methylmalonyl-CoA in the cytosol. Methylmalonyl-CoA epimerase (EC 5.1.99.1), encoded by WP_010540837.1 or WP_010541468.1.
- D-Glyceraldehyde + H+ + Nicotinamide adenine dinucleotide - reduced ⇌ Glycerol + Nicotinamide adenine dinucleotide in the cytosol. Alcohol dehydrogenase (glycerol) (EC 1.1.1.72), encoded by WP_010541047.1 or WP_010541225.1.
- Glycerol + Nicotinamide adenine dinucleotide → Dihydroxyacetone + H+ + Nicotinamide adenine dinucleotide - reduced in the cytosol. Glycerol dehydrogenase (EC 1.1.1.6), encoded by WP_010539590.1.
- ATP + Glycerol → ADP + Glycerol 3-phosphate + H+ in the cytosol. Glycerol kinase (EC 2.7.1.30), encoded by WP_010542038.1.
- H2O + Nicotinamide adenine dinucleotide + Phenylacetaldehyde ⇌ 2 H+ + Nicotinamide adenine dinucleotide - reduced + Phenylacetic acid in the cytosol. Aldehyde dehydrogenase (phenylacetaldehyde, NAD) (EC 1.2.1.5), encoded by WP_010540044.1.
- Butanal + H2O + Nicotinamide adenine dinucleotide → Butyrate (n-C4:0) + 2 H+ + Nicotinamide adenine dinucleotide - reduced in the cytosol. Aldehyde dehydrogenase (butanal, NAD), encoded by WP_010541048.1.
- Allantoate + 2 H+ + 2 H2O → CO2 + 2 Ammonium + (-)-Ureidoglycolate in the cytosol. Allantoate amidohydrolase (EC 3.5.3.9), no gene assigned.
- H2O + Cyclic diguanosine monophosphate → H+ + 5-Phosphoguanylyl(3->5)guanosine in the cytosol. 3,5-cyclic-nucleotide phosphodiesterase, encoded by WP_010539672.1 or WP_010539676.1 or WP_010541000.1 or WP_010541013.1.
- D-tartrate → H2O + Oxaloacetate in the cytosol. D(-)-tartrate dehydratase (EC 4.2.1.81), encoded by WP_010541387.1.
- H2O + Oxaloacetate + Propanoyl-CoA → 2-Methylcitrate + Coenzyme A + H+ in the cytosol. 2-methylcitrate synthase (EC 2.3.3.5), no gene assigned.
- ATP + D-Gluconate → 6-Phospho-D-gluconate + ADP + H+ in the cytosol. Gluconokinase (EC 2.7.1.12), encoded by WP_010541931.1.
- ATP + D-Fructose → ADP + D-Fructose 6-phosphate + H+ in the cytosol. Hexokinase (D-fructose:ATP) (EC 2.7.1.4), no gene assigned.
- D-Mannose 6-phosphate ⇌ D-Fructose 6-phosphate in the cytosol. Mannose-6-phosphate isomerase (EC 5.3.1.8), encoded by WP_010542015.1 or WP_010542244.1.
- Myo-Inositol + Nicotinamide adenine dinucleotide phosphate ⇌ H+ + Nicotinamide adenine dinucleotide phosphate - reduced + 2-Inosose in the cytosol. Ketoinositol reductase, no gene assigned.
- H2O + L-Lactaldehyde + Nicotinamide adenine dinucleotide → 2 H+ + L-Lactate + Nicotinamide adenine dinucleotide - reduced in the cytosol. Lactaldehyde dehydrogenase (EC 1.2.1.22), encoded by WP_010541048.1 or WP_010541225.1.
- 2-Phosphoglycolate + H2O → Glycolate + Phosphate in the cytosol. Phosphoglycolate phosphatase (EC 3.1.3.18), encoded by WP_010540419.1 or WP_010540521.1.
- D-Mannose 1-phosphate ⇌ D-Mannose 6-phosphate in the cytosol. Phosphomannomutase (EC 5.4.2.8), encoded by WP_010542017.1 or WP_010542042.1 or WP_010542112.1.
- H2O + D-Mannose 6-phosphate → D-Mannose + Phosphate in the cytosol. Mannose 6-phosphate phosphatase, encoded by WP_010541879.1.
- ATP + D-Mannose → ADP + H+ + D-Mannose 6-phosphate in the cytosol. Hexokinase (D-mannose:ATP) (EC 2.7.1.7), no gene assigned.
- 2-Deoxy-D-ribose 1-phosphate ⇌ 2-Deoxy-D-ribose 5-phosphate in the cytosol. Phosphopentomutase 2 (deoxyribose) (EC 5.4.2.7), no gene assigned.
- 2-Deoxy-D-ribose 5-phosphate → Acetaldehyde + Glyceraldehyde 3-phosphate in the cytosol. Deoxyribose-phosphate aldolase (EC 4.1.2.4), encoded by WP_029457966.1.
- ATP + D-Ribose → ADP + H+ + Alpha-D-Ribose 5-phosphate in the cytosol. Ribokinase (EC 2.7.1.15), no gene assigned.
- 2-Oxoglutarate + O2 + Taurine → Aminoacetaldehyde + CO2 + H+ + Sulfite + Succinate in the cytosol. Taurine dioxygenase (EC 1.14.11.17), encoded by WP_010540040.1.
- UDPglucose ⇌ UDPgalactose in the cytosol. UDPglucose 4-epimerase (EC 5.1.3.2), encoded by WP_010539686.1 or WP_010540123.1 or WP_010540935.1 or WP_010541200.1 or WP_010541843.1.
- (S)-3-Methyl-2-oxopentanoate + Coenzyme A + Ferredoxin (oxidized form 4:2) ⇌ CO2 + H+ + 2-Methylbutanoyl-CoA + Ferredoxin (reduced form 4:2) in the cytosol. 3-methyl-2-oxopentanoate dehydrogenase (ferredoxin), no gene assigned.
- Maltose + Maltotriose → D-Glucose + Maltotetraose in the cytosol. Amylomaltase (maltotriose) (EC 2.4.1.25), encoded by WP_010542147.1.
- Maltose + Maltotetraose → D-Glucose + Maltopentaose in the cytosol. Amylomaltase (maltotetraose) (EC 2.4.1.25), encoded by WP_010542147.1.
- Maltose + Maltopentaose → D-Glucose + Maltohexaose in the cytosol. Amylomaltase (maltopentaose) (EC 2.4.1.25), encoded by WP_010542147.1.
- Maltose + Maltohexaose → D-Glucose + Maltoheptaose in the cytosol. Amylomaltase (maltohexaose) (EC 2.4.1.25), encoded by WP_010542147.1.
- Maltopentaose + Phosphate ⇌ D-Glucose 1-phosphate + Maltotetraose in the cytosol. Maltodextrin phosphorylase (maltopentaose) (EC 2.4.1.1), no gene assigned.
- Maltotetraose → Maltosyltrehalose in the cytosol. Maltooligosyltrehalose synthase (maltotetraose), no gene assigned.
- H2O + Maltosyltrehalose → Maltose + Trehalose in the cytosol. Maltooligosyltrehalose trehalohydrolase (maltosyltrehalose), no gene assigned.
- Trehalose ⇌ Maltose in the cytosol. Maltose trehalose isomerase (EC 5.4.99.16), no gene assigned.
- Maltopentaose → Maltotriosyltrehalose in the cytosol. Maltooligosyltrehalose synthase (maltopentaose), no gene assigned.
- H2O + Maltotriosyltrehalose → Maltotriose + Trehalose in the cytosol. Maltooligosyltrehalose trehalohydrolase (maltotriosyltrehalose), no gene assigned.
- H2O + Alpha,alpha'-Trehalose 6-phosphate → D-Glucose 6-phosphate + D-Glucose in the cytosol. Trehalose-6-phosphate hydrolase (EC 3.2.1.93), encoded by WP_010541472.1.
- D-Glucose 6-phosphate + UDPglucose → H+ + Alpha,alpha'-Trehalose 6-phosphate + UDP in the cytosol. Alpha,alpha-trehalose-phosphate synthase (UDP-forming) (EC 2.4.1.15), encoded by WP_010540302.1.
- H2O + Alpha,alpha'-Trehalose 6-phosphate → Phosphate + Trehalose in the cytosol. Trehalose-phosphatase (EC 3.1.3.12), encoded by WP_010540185.1 or (WP_010539948.1 and WP_010540185.1).

Genes: WP_010541047.1, WP_010541225.1, WP_010540044.1, WP_010541048.1, WP_010542147.1, WP_010539672.1, WP_010539676.1, WP_010541000.1, WP_010541013.1, WP_029457966.1, WP_010541387.1, WP_010539590.1, WP_010542038.1, WP_010541931.1, WP_010539614.1, WP_029457645.1, WP_010542015.1, WP_010542244.1, WP_010541370.1, WP_010540837.1, WP_010541468.1, WP_010541756.1, WP_081477180.1, WP_010541879.1, WP_010540213.1, WP_010540419.1, WP_010540521.1, WP_010542017.1, WP_010542042.1, WP_010542112.1, WP_029458070.1, WP_010540040.1, WP_010541472.1, WP_010540185.1, WP_010539948.1, WP_010540302.1, WP_010539686.1, WP_010540123.1, WP_010540935.1, WP_010541200.1, WP_010541843.1